Molybdopterin biosynthesis in Turnix velox

Class: Cofactor biosynthesis. Proteins placed by automatic annotation (unreviewed entries).

Member: molybdopterin molybdotransferase (EC 2.10.1.1); molybdopterin adenylyltransferase (EC 2.7.7.75). Genes: Gphn (TURVEL_R05668, A0A7L3LDE7)
  adenylyl-molybdopterin + molybdate = Mo-molybdopterin + AMP + H(+) [RHEA:35047]
  molybdopterin + ATP + H(+) = adenylyl-molybdopterin + diphosphate [RHEA:31331]
Other members. Genes: Mocs2_1 (TURVEL_R14304, A0A7L3LQE4)
